MapMan bin: Cell wall organisation > cell wall proteins > hydroxyproline-rich glycoprotein activities > arabinogalactan-protein activities
Species: Aquilegia oxysepala
Database: MapMan bin assignment (PLAZA 5.0)
Identifier: 21.4.1.1
Parent bin: Cell wall organisation > cell wall proteins > hydroxyproline-rich glycoprotein activities
Child terms with annotated genes: Cell wall organisation > cell wall proteins > hydroxyproline-rich glycoprotein activities > arabinogalactan-protein activities > classical arabinogalactan protein (4); Cell wall organisation > cell wall proteins > hydroxyproline-rich glycoprotein activities > arabinogalactan-protein activities > lysine-rich arabinogalactan protein (1); Cell wall organisation > cell wall proteins > hydroxyproline-rich glycoprotein activities > arabinogalactan-protein activities > Fasciclin-type arabinogalactan protein (FLA) (11); Cell wall organisation > cell wall proteins > hydroxyproline-rich glycoprotein activities > arabinogalactan-protein activities > Xylogen-type arabinogalactan protein (XYP/XYLP) (12); Cell wall organisation > cell wall proteins > hydroxyproline-rich glycoprotein activities > arabinogalactan-protein activities > arabinogalactan protein glycosylation (5)

Cell wall organisation > cell wall proteins > hydroxyproline-rich glycoprotein activities > arabinogalactan-protein activities > classical arabinogalactan protein (4):
Aqoxy3G00144, Aqoxy7G00561, Aqoxy6G00683, Aqoxy1G01243

Cell wall organisation > cell wall proteins > hydroxyproline-rich glycoprotein activities > arabinogalactan-protein activities > lysine-rich arabinogalactan protein (1):
Aqoxy6G02796

Cell wall organisation > cell wall proteins > hydroxyproline-rich glycoprotein activities > arabinogalactan-protein activities > Fasciclin-type arabinogalactan protein (FLA) (11):
Aqoxy168s002, Aqoxy1G00590, Aqoxy1G00996, Aqoxy1G02300, Aqoxy1G02835, Aqoxy2G00583, Aqoxy2G00907, Aqoxy4G02285, Aqoxy4G03251, Aqoxy7G00561, Aqoxy7G03049

Cell wall organisation > cell wall proteins > hydroxyproline-rich glycoprotein activities > arabinogalactan-protein activities > Xylogen-type arabinogalactan protein (XYP/XYLP) (12):
Aqoxy1G00069, Aqoxy279s003, Aqoxy279s004, Aqoxy2G00021, Aqoxy2G00049, Aqoxy2G00050, Aqoxy2G03422, Aqoxy3G03948, Aqoxy5G00441, Aqoxy5G00442, Aqoxy6G00572, Aqoxy7G01854

Cell wall organisation > cell wall proteins > hydroxyproline-rich glycoprotein activities > arabinogalactan-protein activities > arabinogalactan protein glycosylation (5):
Aqoxy3G00829, Aqoxy4G00017, Aqoxy3G03206, Aqoxy7G00218, Aqoxy6G02073
